Organism: Glycine max
Source: MapMan bin assignment (MapMan store resource 533)

Genes assigned to this bin (2):
- LOC100775602 (microtubule-associated protein TORTIFOLIA1)
- LOC100804845 (microtubule-associated protein TORTIFOLIA1)

MapMan bin: Cytoskeleton organisation > microtubular network > microtubule dynamics > regulatory protein (SPR2) of microtubule growth pause state
Identifier: 20.1.5.4
Parent bin: Cytoskeleton organisation > microtubular network > microtubule dynamics
